A KEGG organism pathway
Organism: Edwardsiella anguillarum (Prokaryotes > Bacteria > Enterobacteria > Edwardsiella)
Genes are placed on KEGG's reference pathway by orthology. The organism may not use every step.

Reactions:
3-Oxohexanoyl-CoA <=> Butanoyl-CoA + Acetyl-CoA. Acetyl-CoA + Butanoyl-CoA <=> CoA + 3-Oxohexanoyl-CoA (R01177, EC 2.3.1.9). Catalysed by acetyl-CoA C-acetyltransferase: atoB (ETEE_4074).
Acetoacetyl-CoA <=> Acetyl-CoA. 2 Acetyl-CoA <=> CoA + Acetoacetyl-CoA (R00238, EC 2.3.1.9). Catalysed by acetyl-CoA C-acetyltransferase: atoB.
Hexadecanoic acid <=> Palmitoyl-CoA. ATP + Hexadecanoic acid + CoA <=> AMP + Palmitoyl-CoA + Diphosphate (R01280, EC 6.2.1.3). Catalysed by long-chain-fatty-acid---CoA ligase: fadD (ETEE_3459), fadD (ETEE_2389).
Acyl-carrier protein + Long-chain fatty acid <=> Long-chain acyl-[acyl-carrier protein]. ATP + Long-chain fatty acid + Acyl-carrier protein <=> AMP + Diphosphate + Long-chain acyl-[acyl-carrier protein] (R01406, EC 6.2.1.20). Catalysed by acyl-[acyl-carrier-protein]-phospholipid O-acyltransferase / long-chain-fatty-acid--[acyl-carrier-protein] ligase: aas (ETEE_1113).
Primary alcohol <=> Aldehyde. Primary alcohol + NAD+ <=> Aldehyde + NADH + H+ (R00623, EC 1.1.1.1). Catalysed by S-(hydroxymethyl)glutathione dehydrogenase / alcohol dehydrogenase: frmA (ETEE_p1050); acetaldehyde dehydrogenase / alcohol dehydrogenase: adhE (ETEE_3511); alcohol dehydrogenase: yiaY (ETEE_2531).

This pathway is Fatty acid degradation - Edwardsiella anguillarum.
KEGG pathway ete00071
Class: Metabolism > Lipid metabolism

Modules complete in this genome:
beta-Oxidation, acyl-CoA synthesis (M00086)
